# DNA replication - Lactobacillus helsingborgensis
KEGG pathway lhs03030
Organism: Lactobacillus helsingborgensis (Prokaryotes > Bacteria > Bacilli > Lactobacillus)
Derived from the reference map by orthology, which does not show that the pathway is active here.
Class: Genetic Information Processing > Replication and repair

A complex network of interacting proteins and enzymes is required for DNA replication. Generally, DNA replication follows a multistep enzymatic pathway. At the DNA replication fork, a DNA helicase (DnaB or MCM complex) precedes the DNA synthetic machinery and unwinds the duplex parental DNA in cooperation with the SSB or RPA. On the leading strand, replication occurs continuously in a 5 to 3 direction, whereas on the lagging strand, DNA replication occurs discontinuously by synthesis and joining of short Okazaki fragments. In prokaryotes, the leading strand replication apparatus consists of a DNA polymerase (pol III core), a sliding clamp (beta), and a clamp loader (gamma delta complex). The DNA primase (DnaG) is needed to form RNA primers. Normally, during replication of the lagging-strand DNA template, an RNA primer is removed either by an RNase H or by the 5 to 3 exonuclease activity of DNA pol I, and the DNA ligase joins the Okazaki fragments. In eukaryotes, three DNA polymerases (alpha, delta, and epsilon) have been identified. DNA primase forms a permanent complex with DNA polymerase alpha. PCNA and RFC function as a clamp and a clamp loader. FEN 1 and RNase H1 remove the RNA from the Okazaki fragments and DNA ligase I joins the DNA.

Genes
- DLD54_01745: DNA polymerase III subunit epsilon [K02342; EC 2.7.7.7]
- DLD54_03340: exonuclease [K02342; EC 2.7.7.7]
- DLD54_04175: DNA polymerase III subunit alpha [K02337; EC 2.7.7.7]
- polC (DLD54_05120): PolC-type DNA polymerase III [K03763; EC 2.7.7.7]
- DLD54_06325: DNA polymerase III subunit gamma/tau [K02343; EC 2.7.7.7]
- DLD54_06295: DNA polymerase III subunit delta [K02341; EC 2.7.7.7]
- holA (DLD54_04085): DNA polymerase III subunit delta [K02340; EC 2.7.7.7]
- DLD54_00010: DNA polymerase III subunit beta [K02338; EC 2.7.7.7]
- DLD54_00060: replicative DNA helicase [K02314; EC 5.6.2.3]
- DLD54_04625: DNA primase [K02316; EC 2.7.7.101]
- DLD54_00040: single-stranded DNA-binding protein [K03111]
- DLD54_00915: ribonuclease [K03469; EC 3.1.26.4]
- DLD54_07300: hypothetical protein [K03469; EC 3.1.26.4]
- DLD54_04285: ribonuclease HII [K03470; EC 3.1.26.4]
- DLD54_05770: DNA polymerase I [K02335; EC 2.7.7.7]
- DLD54_02645: DNA ligase (NAD(+)) LigA [K01972; EC 6.5.1.2]
